Pathway: Lysine degradation - Chenopodium quinoa (quinoa)
KEGG pathway cqi00310
Organism: Chenopodium quinoa (quinoa) (Eukaryotes > Plants > Eudicots > Goosefoot family)
The steps and any description are KEGG's general ones. This genome's genes are matched to them by orthology.
Class: Metabolism > Amino acid metabolism

Reactions
- Crotonoyl-CoA => (S)-3-Hydroxybutanoyl-CoA. (S)-3-Hydroxybutanoyl-CoA <=> Crotonoyl-CoA + H2O (R03026, EC 4.2.1.17). Catalysed by enoyl-CoA hydratase: 110738220, 110697293.
- Acetoacetyl-CoA => Acetyl-CoA. 2 Acetyl-CoA <=> CoA + Acetoacetyl-CoA (R00238, EC 2.3.1.9). Catalysed by acetyl-CoA C-acetyltransferase: 110735521, 110712141, 110730839, 110707017.
- L-Lysine => N6-(L-1,3-Dicarboxypropyl)-L-lysine. N6-(L-1,3-Dicarboxypropyl)-L-lysine + NADP+ + H2O <=> L-Lysine + 2-Oxoglutarate + NADPH + H+ (R00716, EC 1.5.1.8). Catalysed by alpha-aminoadipic semialdehyde synthase: 110715969, 110721851.
- N6-(L-1,3-Dicarboxypropyl)-L-lysine <=> L-2-Aminoadipate 6-semialdehyde. N6-(L-1,3-Dicarboxypropyl)-L-lysine + NAD+ + H2O <=> L-Glutamate + L-2-Aminoadipate 6-semialdehyde + NADH + H+ (R02313, EC 1.5.1.9). Catalysed by alpha-aminoadipic semialdehyde synthase: 110715969, 110721851.
- L-2-Aminoadipate 6-semialdehyde => L-2-Aminoadipate. L-2-Aminoadipate 6-semialdehyde + NAD+ + H2O <=> L-2-Aminoadipate + NADH + H+ (R03102, EC 1.2.1.31). Catalysed by aldehyde dehydrogenase family 7 member A1: 110684394, 110688075.
- L-2-Aminoadipate 6-semialdehyde => L-2-Aminoadipate. L-2-Aminoadipate 6-semialdehyde + NADP+ + H2O <=> L-2-Aminoadipate + NADPH + H+ (R03103, EC 1.2.1.31). Catalysed by aldehyde dehydrogenase family 7 member A1: 110684394, 110688075.
- [Dihydrolipoyllysine-residue succinyltransferase] S-glutaryldihydrolipoyllysine => Glutaryl-CoA. Glutaryl-CoA + Enzyme N6-(dihydrolipoyl)lysine <=> CoA + [Dihydrolipoyllysine-residue succinyltransferase] S-glutaryldihydrolipoyllysine (R02571, EC 2.3.1.61). Catalysed by 2-oxoglutarate dehydrogenase E2 component (dihydrolipoamide succinyltransferase): 110687388, 110731316.
- Enzyme N6-(dihydrolipoyl)lysine => Enzyme N6-(lipoyl)lysine. Enzyme N6-(dihydrolipoyl)lysine + NAD+ <=> Enzyme N6-(lipoyl)lysine + NADH + H+ (R07618, EC 1.8.1.4). Catalysed by dihydrolipoyl dehydrogenase: 110738060, 110722076, 110697208, 110718206.
- L-Pipecolate => (S)-2,3,4,5-Tetrahydropyridine-2-carboxylate. L-Pipecolate + Oxygen <=> (S)-2,3,4,5-Tetrahydropyridine-2-carboxylate + Hydrogen peroxide (R02204, EC 1.5.3.7). Catalysed by sarcosine oxidase / L-pipecolate oxidase: 110720833, 110726910.
- Protein lysine => Protein N6-methyl-L-lysine. Protein lysine + S-Adenosyl-L-methionine <=> Protein N6-methyl-L-lysine + S-Adenosyl-L-homocysteine (R03875, EC 2.1.1.354, 2.1.1.355, 2.1.1.356, 2.1.1.357, 2.1.1.368, 2.1.1.369, 2.1.1.60). Catalysed by [histone H3]-lysine9 N-trimethyltransferase EHMT: 110727202, 110702627, 110727304, 110692535, 110730304; [histone H3]-lysine4/36 N-trimethyltransferase SMYD: 110704405, 110713877; [histone H3]-lysine27 N-trimethyltransferase EZH2: 110733034; [histone H3]-lysine36 N-dimethyltransferase SETMAR: 110721162, 110739872; calmodulin-lysine N-methyltransferase: 110724667, 110694716; [histone H3]-lysine4 N-trimethyltransferase ATXR3: 110694031, 110712030; [histone H3]-lysine9 N-dimethyltransferase: 110737374, 110682666; [histone H3]-lysine27 N-methyltransferase: 110725520, 110682019, 110738847, 110695182.
- Protein N6-methyl-L-lysine => Protein N6,N6-dimethyl-L-lysine. S-Adenosyl-L-methionine + Protein N6-methyl-L-lysine <=> S-Adenosyl-L-homocysteine + Protein N6,N6-dimethyl-L-lysine (R04866, EC 2.1.1.354, 2.1.1.355, 2.1.1.356, 2.1.1.357, 2.1.1.368, 2.1.1.60). Catalysed by [histone H3]-lysine9 N-trimethyltransferase EHMT: 110727202, 110702627, 110727304, 110692535, 110730304; [histone H3]-lysine4/36 N-trimethyltransferase SMYD: 110704405, 110713877; [histone H3]-lysine27 N-trimethyltransferase EZH2: 110733034; [histone H3]-lysine36 N-dimethyltransferase SETMAR: 110721162, 110739872; calmodulin-lysine N-methyltransferase: 110724667, 110694716; [histone H3]-lysine4 N-trimethyltransferase ATXR3: 110694031, 110712030; [histone H3]-lysine9 N-dimethyltransferase: 110737374, 110682666.
- Protein N6,N6-dimethyl-L-lysine => Protein N6,N6,N6-trimethyl-L-lysine. S-Adenosyl-L-methionine + Protein N6,N6-dimethyl-L-lysine <=> S-Adenosyl-L-homocysteine + Protein N6,N6,N6-trimethyl-L-lysine (R04867, EC 2.1.1.354, 2.1.1.355, 2.1.1.356, 2.1.1.60). Catalysed by [histone H3]-lysine9 N-trimethyltransferase EHMT: 110727202, 110702627, 110727304, 110692535, 110730304; [histone H3]-lysine4/36 N-trimethyltransferase SMYD: 110704405, 110713877; [histone H3]-lysine27 N-trimethyltransferase EZH2: 110733034; calmodulin-lysine N-methyltransferase: 110724667, 110694716; [histone H3]-lysine4 N-trimethyltransferase ATXR3: 110694031, 110712030.
- 4-Trimethylammoniobutanal => 4-Trimethylammoniobutanoate. 4-Trimethylammoniobutanal + NAD+ + H2O <=> 4-Trimethylammoniobutanoate + NADH + H+ (R03283, EC 1.2.1.3). Catalysed by aldehyde dehydrogenase (NAD+): 110736643, 110694133, 110694134, 110694135, 110709762, 110724605, 110685874, 110685890, 110701311, 110700413, 110696021, 110696022, 110686663, 110708489; aldehyde dehydrogenase family 7 member A1: 110684394, 110688075.

Compounds on the reference map, across all species
Acetyl-CoA; 2-Oxoglutarate; Glycine; Succinate; L-Lysine; Thiamin diphosphate; Butanoyl-CoA; Acetoacetate; 2-Oxoadipate; Acetoacetyl-CoA; L-Pipecolate; 5-Aminopentanoate; N6-(L-1,3-Dicarboxypropyl)-L-lysine; (S)-2,3,4,5-Tetrahydropyridine-2-carboxylate; Carnitine; Glutarate; Glutaryl-CoA; D-Lysine; Crotonoyl-CoA; L-2-Aminoadipate; 5-Aminopentanamide; (R)-2-Hydroxyglutarate; (3S)-3,6-Diaminohexanoate; (S)-3-Hydroxybutanoyl-CoA; 4-Trimethylammoniobutanal; 4-Trimethylammoniobutanoate; (3S,5S)-3,5-Diaminohexanoate; Procollagen 5-hydroxy-L-lysine; (3S)-3-Hydroxy-N6,N6,N6-trimethyl-L-lysine; Cadaverine; Protein lysine; N6-Acetyl-L-lysine; 5-Acetamidopentanoate; (S)-2-Hydroxyglutarate; 6-Amino-2-oxohexanoate; 5-Oxopentanoate; 5-Phosphooxy-L-lysine; (S)-5-Amino-3-oxohexanoic acid; N6,N6,N6-Trimethyl-L-lysine; D-Lysopine; L-2-Aminoadipate 6-semialdehyde; Delta1-Piperideine-2-carboxylate; 5-(D-Galactosyloxy)-L-lysine-procollagen; (2R,5S)-2,5-Diaminohexanoate; L-3-Aminobutyryl-CoA; Protein N6-methyl-L-lysine; Protein N6,N6-dimethyl-L-lysine; Protein N6,N6,N6-trimethyl-L-lysine; 6-Acetamido-2-oxohexanoate; 2-Amino-5-oxohexanoate; [Dihydrolipoyllysine-residue succinyltransferase] S-glutaryldihydrolipoyllysine; 5-Aminopentanal; Enzyme N6-(lipoyl)lysine; Enzyme N6-(dihydrolipoyl)lysine; L-Hydroxylysine; 4-Carboxy-1-hydroxybutyryl-ThPP

Related pathways
- Citrate cycle (TCA cycle); Lysine biosynthesis; Biotin metabolism
